DTDP-L-rhamnose biosynthesis in Parapedobacter koreensis

Class: Carbohydrate biosynthesis. Proteins placed by automatic annotation (unreviewed entries).

Member: dTDP-4-dehydrorhamnose 3,5-epimerase (EC 5.1.3.13). Genes: SAMN05421740_10360 (A0A1H7L6W7)
  dTDP-4-dehydro-6-deoxy-alpha-D-glucose = dTDP-4-dehydro-beta-L-rhamnose [RHEA:16969]
Member: dTDP-4-dehydrorhamnose reductase (EC 1.1.1.133). Genes: SAMN05421740_101508 (A0A1H7FYY5)
  dTDP-beta-L-rhamnose + NADP(+) = dTDP-4-dehydro-beta-L-rhamnose + NADPH + H(+) [RHEA:21796]
